Galactose metabolism in Emergomyces africanus

Class: Carbohydrate metabolism. Proteins placed by automatic annotation (unreviewed entries).

Member: UDP-glucose--hexose-1-phosphate uridylyltransferase (EC 2.7.7.12). Genes: ACJ72_03905 (A0A1B7NY88)
  alpha-D-galactose 1-phosphate + UDP-alpha-D-glucose = alpha-D-glucose 1-phosphate + UDP-alpha-D-galactose [RHEA:13989]
Member: UDP-glucose 4-epimerase (EC 5.1.3.2). Genes: ACJ72_02148 (A0A1B7P392)
  UDP-alpha-D-glucose = UDP-alpha-D-galactose [RHEA:22168]
